AMP biosynthesis via salvage pathway in Callithrix jacchus

Class: Purine metabolism. Proteins placed by automatic annotation (unreviewed entries).

Sub-pathway: AMP from adenine
Step 1 of 1: adenine phosphoribosyltransferase (EC 2.4.2.7). Genes: APRT (U3CZ73), ENSCJAG00000012990.4 (A0A2R8MT15)
  AMP + diphosphate = 5-phospho-alpha-D-ribose 1-diphosphate + adenine [RHEA:16609]

Sub-pathway: AMP from adenosine
Step 1 of 1: adenosine kinase (EC 2.7.1.20). Genes: A6MKE5, ADK (F6W4L8)
  adenosine + ATP = AMP + ADP + H(+) [RHEA:20824]

Not placed at a step:
Other members. Genes: ADK (U3DXH4)
